Valine, leucine and isoleucine degradation - Sinorhizobium meliloti GR4
KEGG pathway smeg00280
Organism: Sinorhizobium meliloti GR4 (Prokaryotes > Bacteria > Alphaproteobacteria > Sinorhizobium)
Derived from the reference map by orthology, which does not show that the pathway is active here.
Class: Metabolism > Amino acid metabolism

Leucine degradation, leucine => acetoacetate + acetyl-CoA (module M00036, complete in this genome)
Step 1: L-Leucine <=> 4-Methyl-2-oxopentanoate. L-Leucine + 2-Oxoglutarate <=> 4-Methyl-2-oxopentanoate + L-Glutamate (R01090, EC 2.6.1.42). Catalysed by branched-chain amino acid aminotransferase: C770_GR4Chr0228, C770_GR4Chr0974.
Step 2: 4-Methyl-2-oxopentanoate + Enzyme N6-(lipoyl)lysine => [Dihydrolipoyllysine-residue (2-methylpropanoyl)transferase] S-(3-methylbutanoyl)dihydrolipoyllysine. 4-Methyl-2-oxopentanoate + Thiamin diphosphate <=> 3-Methyl-1-hydroxybutyl-ThPP + CO2 (R07601, EC 1.2.4.4). Catalysed by 2-oxoisovalerate dehydrogenase E1 component subunit alpha: C770_GR4Chr3062; 2-oxoisovalerate dehydrogenase E1 component subunit beta: C770_GR4Chr3063; 2-oxoisovalerate dehydrogenase E1 component: C770_GR4pD0028. Then: 3-Methyl-1-hydroxybutyl-ThPP + Enzyme N6-(lipoyl)lysine <=> [Dihydrolipoyllysine-residue (2-methylpropanoyl)transferase] S-(3-methylbutanoyl)dihydrolipoyllysine + Thiamin diphosphate (R07602, EC 1.2.4.4). Catalysed by 2-oxoisovalerate dehydrogenase E1 component subunit alpha: C770_GR4Chr3062; 2-oxoisovalerate dehydrogenase E1 component subunit beta: C770_GR4Chr3063; 2-oxoisovalerate dehydrogenase E1 component: C770_GR4pD0028.
Step 3: [Dihydrolipoyllysine-residue (2-methylpropanoyl)transferase] S-(3-methylbutanoyl)dihydrolipoyllysine => 3-Methylbutanoyl-CoA + Enzyme N6-(dihydrolipoyl)lysine. 3-Methylbutanoyl-CoA + Enzyme N6-(dihydrolipoyl)lysine <=> CoA + [Dihydrolipoyllysine-residue (2-methylpropanoyl)transferase] S-(3-methylbutanoyl)dihydrolipoyllysine (R04097, EC 2.3.1.168). Catalysed by 2-oxoisovalerate dehydrogenase E2 component (dihydrolipoyl transacylase): C770_GR4Chr3064.
Step 4: Enzyme N6-(dihydrolipoyl)lysine => Enzyme N6-(lipoyl)lysine. Enzyme N6-(dihydrolipoyl)lysine + NAD+ <=> Enzyme N6-(lipoyl)lysine + NADH + H+ (R07618, EC 1.8.1.4). Catalysed by dihydrolipoyl dehydrogenase: C770_GR4Chr1470, C770_GR4Chr3065, C770_GR4Chr3185.
Step 5: From the product of step 3: 3-Methylbutanoyl-CoA => 3-Methylcrotonyl-CoA. 3-Methylbutanoyl-CoA + FAD <=> 3-Methylcrotonyl-CoA + FADH2 (R04095, EC 1.3.8.4, 1.3.8.7). Catalysed by acyl-CoA dehydrogenase: C770_GR4Chr2310; isovaleryl-CoA dehydrogenase: C770_GR4pD0876.
Step 6: 3-Methylcrotonyl-CoA => 3-Methylglutaconyl-CoA. ATP + 3-Methylcrotonyl-CoA + HCO3- <=> ADP + Orthophosphate + 3-Methylglutaconyl-CoA (R04138, EC 6.4.1.4). Catalysed by 3-methylcrotonyl-CoA carboxylase alpha subunit: C770_GR4pD0873; 3-methylcrotonyl-CoA carboxylase beta subunit: C770_GR4pD0875.
Step 7: 3-Methylglutaconyl-CoA <=> (S)-3-Hydroxy-3-methylglutaryl-CoA. (S)-3-Hydroxy-3-methylglutaryl-CoA <=> 3-Methylglutaconyl-CoA + H2O (R02085, EC 4.2.1.18). Catalysed by methylglutaconyl-CoA hydratase: C770_GR4pD0871.
Step 8: (S)-3-Hydroxy-3-methylglutaryl-CoA => Acetoacetate. (S)-3-Hydroxy-3-methylglutaryl-CoA <=> Acetyl-CoA + Acetoacetate (R01360, EC 4.1.3.4). Catalysed by hydroxymethylglutaryl-CoA lyase: C770_GR4pD0872.

Propanoyl-CoA metabolism, propanoyl-CoA => succinyl-CoA (module M00741, complete in this genome)
Step 1: Propanoyl-CoA => (S)-Methylmalonyl-CoA. ATP + Propanoyl-CoA + HCO3- <=> ADP + Orthophosphate + (S)-Methylmalonyl-CoA (R01859, EC 6.4.1.3). Catalysed by propionyl-CoA carboxylase alpha subunit: C770_GR4pD0168; propionyl-CoA carboxylase beta subunit: C770_GR4pD0169.
Step 2: (S)-Methylmalonyl-CoA <=> (R)-Methylmalonyl-CoA. (R)-Methylmalonyl-CoA <=> (S)-Methylmalonyl-CoA (R02765, EC 5.1.99.1). Catalysed by methylmalonyl-CoA/ethylmalonyl-CoA epimerase: C770_GR4Chr1298.
Step 3: (R)-Methylmalonyl-CoA <=> Succinyl-CoA (R00833, EC 5.4.99.2). Catalysed by methylmalonyl-CoA mutase: C770_GR4pD0167.

Further reactions
- 3-Methyl-2-oxobutanoic acid + Thiamin diphosphate => 2-Methyl-1-hydroxypropyl-ThPP. 3-Methyl-2-oxobutanoic acid + Thiamin diphosphate <=> 2-Methyl-1-hydroxypropyl-ThPP + CO2 (R07599, EC 1.2.4.4). Catalysed by 2-oxoisovalerate dehydrogenase E1 component subunit alpha: C770_GR4Chr3062; 2-oxoisovalerate dehydrogenase E1 component subunit beta: C770_GR4Chr3063; 2-oxoisovalerate dehydrogenase E1 component: C770_GR4pD0028.
- 2-Methyl-1-hydroxypropyl-ThPP + Enzyme N6-(lipoyl)lysine <=> [Dihydrolipoyllysine-residue (2-methylpropanoyl)transferase] S-(2-methylpropanoyl)dihydrolipoyllysine + Thiamin diphosphate (R07600, EC 1.2.4.4). Catalysed by 2-oxoisovalerate dehydrogenase E1 component subunit alpha: C770_GR4Chr3062; 2-oxoisovalerate dehydrogenase E1 component subunit beta: C770_GR4Chr3063; 2-oxoisovalerate dehydrogenase E1 component: C770_GR4pD0028.
- (S)-3-Methyl-2-oxopentanoic acid + Thiamin diphosphate => 2-Methyl-1-hydroxybutyl-ThPP. (S)-3-Methyl-2-oxopentanoic acid + Thiamin diphosphate <=> 2-Methyl-1-hydroxybutyl-ThPP + CO2 (R07603, EC 1.2.4.4). Catalysed by 2-oxoisovalerate dehydrogenase E1 component subunit alpha: C770_GR4Chr3062; 2-oxoisovalerate dehydrogenase E1 component subunit beta: C770_GR4Chr3063; 2-oxoisovalerate dehydrogenase E1 component: C770_GR4pD0028.
- Enzyme N6-(lipoyl)lysine + 2-Methyl-1-hydroxybutyl-ThPP => [Dihydrolipoyllysine-residue (2-methylpropanoyl)transferase] S-(2-methylbutanoyl)dihydrolipoyllysine + Thiamin diphosphate. 2-Methyl-1-hydroxybutyl-ThPP + Enzyme N6-(lipoyl)lysine <=> [Dihydrolipoyllysine-residue (2-methylpropanoyl)transferase] S-(2-methylbutanoyl)dihydrolipoyllysine + Thiamin diphosphate (R07604, EC 1.2.4.4). Catalysed by 2-oxoisovalerate dehydrogenase E1 component subunit alpha: C770_GR4Chr3062; 2-oxoisovalerate dehydrogenase E1 component subunit beta: C770_GR4Chr3063; 2-oxoisovalerate dehydrogenase E1 component: C770_GR4pD0028.
- [Dihydrolipoyllysine-residue (2-methylpropanoyl)transferase] S-(2-methylbutanoyl)dihydrolipoyllysine => (S)-2-Methylbutanoyl-CoA + Enzyme N6-(dihydrolipoyl)lysine. (S)-2-Methylbutanoyl-CoA + Enzyme N6-(dihydrolipoyl)lysine <=> CoA + [Dihydrolipoyllysine-residue (2-methylpropanoyl)transferase] S-(2-methylbutanoyl)dihydrolipoyllysine (R03174, EC 2.3.1.168). Catalysed by 2-oxoisovalerate dehydrogenase E2 component (dihydrolipoyl transacylase): C770_GR4Chr3064.
- (S)-2-Methylbutanoyl-CoA => 2-Methylbut-2-enoyl-CoA. (S)-2-Methylbutanoyl-CoA + Acceptor <=> 2-Methylbut-2-enoyl-CoA + Reduced acceptor (R03172, EC 1.3.8.7). Catalysed by acyl-CoA dehydrogenase: C770_GR4Chr2310.
- 2-Methylbut-2-enoyl-CoA => (2S,3S)-3-Hydroxy-2-methylbutanoyl-CoA. (2S,3S)-3-Hydroxy-2-methylbutanoyl-CoA <=> 2-Methylbut-2-enoyl-CoA + H2O (R04204, EC 4.2.1.17). Catalysed by enoyl-CoA hydratase: C770_GR4Chr0375; 3-hydroxyacyl-CoA dehydrogenase / enoyl-CoA hydratase / 3-hydroxybutyryl-CoA epimerase: C770_GR4Chr0529.
- (2S,3S)-3-Hydroxy-2-methylbutanoyl-CoA <=> 2-Methylacetoacetyl-CoA. (2S,3S)-3-Hydroxy-2-methylbutanoyl-CoA + NAD+ <=> 2-Methylacetoacetyl-CoA + NADH + H+ (R04203, EC 1.1.1.35). Catalysed by 3-hydroxyacyl-CoA dehydrogenase / enoyl-CoA hydratase / 3-hydroxybutyryl-CoA epimerase: C770_GR4Chr0529.
- Acetyl-CoA <=> Acetoacetyl-CoA. 2 Acetyl-CoA <=> CoA + Acetoacetyl-CoA (R00238, EC 2.3.1.9). Catalysed by acetyl-CoA C-acetyltransferase: C770_GR4Chr0530, C770_GR4Chr0885, C770_GR4Chr1732, C770_GR4Chr3357, C770_GR4pC0585.
- [Dihydrolipoyllysine-residue (2-methylpropanoyl)transferase] S-(2-methylpropanoyl)dihydrolipoyllysine => 2-Methylpropanoyl-CoA + Enzyme N6-(dihydrolipoyl)lysine. 2-Methylpropanoyl-CoA + Enzyme N6-(dihydrolipoyl)lysine <=> CoA + [Dihydrolipoyllysine-residue (2-methylpropanoyl)transferase] S-(2-methylpropanoyl)dihydrolipoyllysine (R02662, EC 2.3.1.168). Catalysed by 2-oxoisovalerate dehydrogenase E2 component (dihydrolipoyl transacylase): C770_GR4Chr3064.
- 2-Methylpropanoyl-CoA => 2-Methylprop-2-enoyl-CoA. 2-Methylpropanoyl-CoA + Acceptor <=> 2-Methylprop-2-enoyl-CoA + Reduced acceptor (R02661, EC 1.3.8.7). Catalysed by acyl-CoA dehydrogenase: C770_GR4Chr2310.
- 2-Methylprop-2-enoyl-CoA => (S)-3-Hydroxyisobutyryl-CoA. 2-Methylprop-2-enoyl-CoA + H2O <=> (S)-3-Hydroxyisobutyryl-CoA (R04224, EC 4.2.1.17). Catalysed by enoyl-CoA hydratase: C770_GR4Chr0375; 3-hydroxyacyl-CoA dehydrogenase / enoyl-CoA hydratase / 3-hydroxybutyryl-CoA epimerase: C770_GR4Chr0529.
- (S)-3-Hydroxyisobutyrate <=> (S)-Methylmalonate semialdehyde. (S)-3-Hydroxyisobutyrate + NAD+ <=> (S)-Methylmalonate semialdehyde + NADH + H+ (R05066, EC 1.1.1.31). Catalysed by 3-hydroxyisobutyrate dehydrogenase: C770_GR4pD0173.
- (S)-Methylmalonate semialdehyde => Methylmalonate. (S)-Methylmalonate semialdehyde + NAD+ + H2O <=> Methylmalonate + NADH + H+ (R03869, EC 1.2.1.3). Catalysed by aldehyde dehydrogenase (NAD+): C770_GR4Chr2605, C770_GR4pC0382, C770_GR4pD0774.
- Methylmalonate => (R)-Methylmalonyl-CoA. Methylmalonate + CoA + ATP <=> (R)-Methylmalonyl-CoA + AMP + Diphosphate (R03383, EC 6.2.1.-). Catalysed by malonyl-CoA/methylmalonyl-CoA synthetase: C770_GR4pC1357.
- 3-Methylcrotonyl-CoA <=> 3-Hydroxyisovaleryl-CoA. 3-Hydroxyisovaleryl-CoA <=> 3-Methylcrotonyl-CoA + H2O (R04137, EC 4.2.1.17). Catalysed by enoyl-CoA hydratase: C770_GR4Chr0375; 3-hydroxyacyl-CoA dehydrogenase / enoyl-CoA hydratase / 3-hydroxybutyryl-CoA epimerase: C770_GR4Chr0529.
- Acetoacetate => Acetoacetyl-CoA. ATP + Acetoacetate + CoA <=> AMP + Diphosphate + Acetoacetyl-CoA (R01357, EC 6.2.1.16). Catalysed by acetoacetyl-CoA synthetase: C770_GR4Chr0708.
- L-Valine <=> 3-Methyl-2-oxobutanoic acid. L-Valine + 2-Oxoglutarate <=> 3-Methyl-2-oxobutanoic acid + L-Glutamate (R01214, EC 2.6.1.42). Catalysed by branched-chain amino acid aminotransferase: C770_GR4Chr0228, C770_GR4Chr0974.
- 2-Methyl-3-oxopropanoate => Propanoyl-CoA. 2-Methyl-3-oxopropanoate + CoA + NAD+ <=> Propanoyl-CoA + CO2 + NADH + H+ (R00922, EC 1.2.1.27). Catalysed by malonate-semialdehyde dehydrogenase (acetylating) / methylmalonate-semialdehyde dehydrogenase: C770_GR4Chr0716.
- L-Isoleucine <=> (S)-3-Methyl-2-oxopentanoic acid. L-Isoleucine + 2-Oxoglutarate <=> (S)-3-Methyl-2-oxopentanoic acid + L-Glutamate (R02199, EC 2.6.1.42). Catalysed by branched-chain amino acid aminotransferase: C770_GR4Chr0228, C770_GR4Chr0974.
- L-3-Aminoisobutanoate <=> (S)-Methylmalonate semialdehyde. L-Alanine + (S)-Methylmalonate semialdehyde <=> Pyruvate + L-3-Aminoisobutanoate (R04187, EC 2.6.1.18). Catalysed by beta-alanine--pyruvate transaminase: C770_GR4Chr2507, C770_GR4Chr3385.

Other genes on the map
- C770_GR4Chr1931: 3-hydroxyisobutyrate dehydrogenase and related beta-hydroxyacid dehydrogenase

Modules complete in this genome
- Leucine degradation, leucine => acetoacetate + acetyl-CoA (M00036)
- Propanoyl-CoA metabolism, propanoyl-CoA => succinyl-CoA (M00741)
